CTP biosynthesis via de novo pathway in Pararcticibacter amylolyticus

Class: Pyrimidine metabolism. Proteins placed by automatic annotation (unreviewed entries).

Sub-pathway: UDP from UMP (UMPK route)
Step 1 of 1: UMP kinase (EC 2.7.4.22). Genes: pyrH (DDR33_08955, A0A2U2PI12)
  UMP + ATP = UDP + ADP [RHEA:24400]

Sub-pathway: CTP from UDP
Step 2 of 2: CTP synthase (glutamine hydrolyzing) (EC 6.3.4.2). Genes: pyrG (DDR33_03790, A0A2U2PL60)
  UTP + L-glutamine + ATP + H2O = CTP + L-glutamate + ADP + phosphate + 2 H(+) [RHEA:26426]
  L-glutamine + H2O = L-glutamate + NH4(+) [RHEA:15889]
  UTP + NH4(+) + ATP = CTP + ADP + phosphate + 2 H(+) [RHEA:16597]
